L-homocysteine biosynthesis in Amycolatopsis rifamycinica

Class: Amino-acid biosynthesis. Proteins placed by automatic annotation (unreviewed entries).

Sub-pathway: L-homocysteine from S-adenosyl-L-homocysteine
Step 1 of 1: adenosylhomocysteinase (EC 3.13.2.1). Genes: ahcY (DV20_30635, A0A066TTL8), ahcY (DV20_18340, A0A066U043)
  S-adenosyl-L-homocysteine + H2O = L-homocysteine + adenosine [RHEA:21708]
